Pathway: glycine metabolic pathway
Species: Ictidomys tridecemlineatus
Database: Rat Genome Database Pathway Ontology annotations
Description: Those metabolic reactions involved in the synthesis, utilization and/or degradation of glycine, a non-essential amino acid. Glycine has the simplest amino acid structure with a hydrogen atom as its side chain. It is the major inhibitory neurotransmitter.
Identifier: PW:0000440
Parent terms: is a inhibitory neurotransmitter metabolic pathway; is a hydrophobic amino acid metabolic pathway
Evidence codes: ISO sequence orthology

Genes annotated directly (2):
- Shmt1 (serine hydroxymethyltransferase 1): ISO PMID:3110140
- Shmt2 (serine hydroxymethyltransferase 2): ISO PMID:3110140
